Organism: Paenibacillus agaridevorans. Proteins placed by automatic annotation (unreviewed entries).

Sub-pathway: 2-dehydro-3-deoxy-D-gluconate from pectin
Step 4 of 5: 5-dehydro-4-deoxy-D-glucuronate isomerase (EC 5.3.1.17). Genes: kduI (PAT3040_01358, A0A2R5EJK9)
  5-dehydro-4-deoxy-D-glucuronate = 3-deoxy-D-glycero-2,5-hexodiulosonate [RHEA:23896]

Pathway: pectin degradation (glycan metabolism) in Paenibacillus agaridevorans.
